Polypeptide chain elongation in Parapedobacter luteus

Class: Protein biosynthesis. Proteins placed by automatic annotation (unreviewed entries).

Other members. Genes: efp (SAMN05660226_03867, A0A1T5F9U0)
